A KEGG organism pathway
Organism: Alcaligenes faecalis ZD02 (Prokaryotes > Bacteria > Betaproteobacteria > Alcaligenes)
Derived from the reference map by orthology, which does not show that the pathway is active here.

## Genes
- UZ73_15105: RNA pyrophosphohydrolase [K08311; EC 3.6.1.-]
- UZ73_03390: ribonuclease E [K08300; EC 3.1.26.12]
- eno (UZ73_03130): enolase [K01689; EC 4.2.1.11]
- UZ73_03675: polyribonucleotide nucleotidyltransferase [K00962; EC 2.7.7.8]
- UZ73_04730: ATP-dependent RNA helicase [K11927; EC 5.6.2.7]
- UZ73_09830: RNA helicase [K11927; EC 5.6.2.7]
- UZ73_01595: ribonuclease R [K12573; EC 3.1.13.1]
- UZ73_06765: ATP-dependent DNA helicase RecQ [K03654; EC 5.6.2.4]
- rho (UZ73_02060): transcription termination factor Rho [K03628]
- dnaK (UZ73_03960): molecular chaperone DnaK [K04043]
- groEL (UZ73_14900): molecular chaperone GroEL [K04077; EC 5.6.1.7]
- UZ73_01900: RNA chaperone Hfq [K03666]
- UZ73_06155: polyphosphate kinase [K00937; EC 2.7.4.1]
- UZ73_06465: poly(A) polymerase [K00970; EC 2.7.7.19]

The pathway described above: RNA degradation - Alcaligenes faecalis ZD02
KEGG pathway afa03018
Class: Genetic Information Processing > Folding, sorting and degradation

The correct processing, quality control and turnover of cellular RNA molecules are critical to many aspects in the expression of genetic information. In eukaryotes, two major pathways of mRNA decay exist and both pathways are initiated by poly(A) shortening of the mRNA. In the 5' to 3' pathway, this is followed by decapping which then permits the 5' to 3' exonucleolytic degradation of transcripts. In the 3' to 5' pathway, the exosome, a large multisubunit complex, plays a key role. The exosome exists in archaeal cells, too. In bacteria, endoribonuclease E, a key enzyme involved in RNA decay and processing, organizes a protein complex called degradosome. RNase E or R interacts with the phosphate-dependent exoribonuclease polynucleotide phosphorylase, DEAD-box helicases, and additional factors in the RNA-degrading complex.
